A KEGG organism pathway
Organism: Rhynchophorus ferrugineus (red palm weevil) (Eukaryotes > Animals > Insects > Coleoptera)
Genes are placed on KEGG's reference pathway by orthology. The organism may not use every step.

Interactions and regulation (reference wiring, genes placed by orthology):
* por activates Wnt6 group (Wnt6, Wnt2, Wnt10, wg, 143201575 [WNT4], 143200960 [WNT5], 143192592 [WNT11]).
* Wnt6 group activates fz2 group (fz2, fz, 143197553 [FZD4], 143189107 [FZD9_10]) and arr.
* arr binds fz2 group.
* fz2 group acts indirectly on dsh.
* dsh inhibits sgg.
* dsh binds CkIIbeta.
* sgg binds 143197734 [FRAT2].
* sgg inhibits arm by phosphorylation.
* 143197734 [FRAT2] binds dsh.
* arm activates pan.
* pan induces expression of Jra and 143205206 [CCND2].
* Notum inhibits Wnt6 group.
* Pka-C1/143193046 [PKA]/143206639 [PKA] binds Psn.
* Pka-C1/143193046 [PKA]/143206639 [PKA] inhibits sgg.
* Pka-C1/143193046 [PKA]/143206639 [PKA] phosphorylates arm.
* Psn activates arm.
* 143200131 [CSNK1A] binds Axn and arm.
* Axn binds dco, dsh, sgg, 143192764 [APC] and arm.
* 143192764 [APC] binds arm and dsh.
* 143195016 [LZTS2] inhibits arm.
* 143204617 [MAP3K7] phosphorylates nmo.
* nmo inhibits pan by phosphorylation.
* Sirt1 inhibits arm.
* pont binds pan and arm.
* nej binds pan.
* 143197650 [WIF1] inhibits Wnt6 group.
* 143200264 [BAMBI] activates arr and fz2 group by binding.
* 143200264 [BAMBI] activates dsh.
* 143203369 [APCDD1] inhibits Wnt6 group and arr.
* 143192764 [APC] binds SkpA/143191986 [SKP1].
* SkpA/143191986 [SKP1] binds ebi.
* ebi binds 143192764 [APC].
* ebi ubiquitinates arm.
* sina group (sina, 143190285 [SIAH1], 143190778 [SIAH1], 143202016 [SIAH1]) binds 143196651 [CACYBP] and arm.
* 143196651 [CACYBP] binds SkpA/143191986 [SKP1].
* slmb ubiquitinates arm.
* slmb binds SkpA/143191986 [SKP1].
* SkpA/143191986 [SKP1] binds Cul1.
* Cul1 binds Roc1a.
* CtBP inhibits pan.
* gro/143206769 [GRO] inhibits pan.
* p120ctn inhibits pan.
* Rho1/143197034 [RHOA] acts indirectly on bsk.
* Rho1/143197034 [RHOA] dissociates from DAAM.
* DAAM binds dsh.
* dsh acts indirectly on Mtl group (Mtl, 143191142 [RAC1], 143202950 [RAC1], 143204117 [RAC1]).
* dsh binds Vang and esn.
* esn binds Vang.
* Mtl group activates bsk.
* 143192592 [WNT11] activates fz2 group.
* fz2 group binds 143194049 [ROR1].
* 143200960 [WNT5] activates fz2 group.
* fz2 group acts indirectly on norpA/Plc21C.
* norpA/Plc21C is linked to CaMKII, 143198754 [PPP3C]/143194395 [PPP3R] and 143198363 [PRKCA] via Calcium cation.

Genes:
* por (143197147): O-palmitoleoyl transferase [K00181; EC 2.3.1.250]
* 143201575: wingless-type MMTV integration site family, member 4 [K00408]
* 143200960: wingless-type MMTV integration site family, member 5 [K00444]
* Wnt6 (143202997): wingless-type MMTV integration site family, member 6 [K00445]
* Wnt2 (143200635): wingless-type MMTV integration site family, member 7 [K00572]
* Wnt10 (143202995): wingless-type MMTV integration site family, member 10 [K01357]
* 143192592: wingless-type MMTV integration site family, member 11 [K01384]
* 143197650: WNT inhibitory factor 1 [K01691]
* 143192764: uncharacterized protein LOC143192764 isoform X1 [K02085]
* arm (143199789): catenin beta 1 [K02105]
* Axn (143206861): axin 1 [K02157]
* dsh (143193772): segment polarity protein dishevelled [K02353]
* 143197553: frizzled 4 [K02354]
* fz2 (143203709): frizzled 5/8 [K02375]
* fz (143202321): frizzled 1/7 [K02432]
* 143198363: protein kinase C, brain isozyme-like [K02677; EC 2.7.11.13]
* 143189107: frizzled 9/10 [K02842]
* arr (143204520): (RefSeq) low-density lipoprotein receptor-related protein 6 [K03068]
* sgg (143204804): (RefSeq) glycogen synthase kinase 3 beta homolog shaggy isoform X1 [K03083; EC 2.7.11.26]
* 143191986: S-phase kinase-associated protein 1-like [K03094]
* SkpA (143204791): S-phase kinase-associated protein 1 [K03094]
* 143197734: frequently rearranged in advanced T-cell lymphomas 2 [K03096]
* CkIIbeta (143195769): (RefSeq) casein kinase II subunit beta [K03115]
* wg (143203204): wingless-type MMTV integration site family, member 1 [K03209]
* Cul1 (143201647): cullin 1 [K03347]
* slmb (143194769): (RefSeq) beta-transducin repeat containing E3 ubiquitin protein ligase slmb isoform X1 [K03362]
* Roc1a (143204514): E3 ubiquitin-protein ligase RBX1 [K03868; EC 2.3.2.32]
* Pka-C1 (143191656): (RefSeq) protein kinase, cAMP-dependent, catalytic subunit 1 [K04345; EC 2.7.11.11]
* 143193046: cAMP-dependent protein kinase catalytic subunit 1-like isoform X1 [K04345; EC 2.7.11.11]
* 143206639: cAMP-dependent protein kinase catalytic subunit alpha-like isoform X1 [K04345; EC 2.7.11.11]
* 143198754: serine/threonine-protein phosphatase 2B catalytic subunit [K04348; EC 3.1.3.16]
* Mtl (143190634): ras-related C3 botulinum toxin substrate 1-like [K04392]
* 143191142: ras-like GTP-binding protein RhoL [K04392]
* 143202950: ras-like GTP-binding protein RhoL [K04392]
* 143204117: ras-related protein Rac1 [K04392]
* 143204617: mitogen-activated protein kinase kinase kinase 7 [K04427; EC 2.7.11.25]
* bsk (143206908): mitogen-activated protein kinase 8/9/10 (c-Jun N-terminal kinase) [K04440; EC 2.7.11.24]
* Jra (143189119): (RefSeq) jun-related antigen [K04448]
* nmo (143191814): nemo like kinase [K04468; EC 2.7.11.24]
* pan (143198971): (RefSeq) transcription factor pangolin isoform X1 [K04491]
* CtBP (143200321): (RefSeq) C-terminal binding protein isoform X1 [K04496; EC 1.1.1.428]
* gro (143190624): groucho [K04497]
* 143206769: groucho [K04497]
* nej (143204706): (RefSeq) CREB binding protein nejire isoform X1 [K04498; EC 2.3.1.48]
* pont (143199967): (RefSeq) ruvB-like helicase pontin [K04499; EC 5.6.2.4]
* Psn (143195371): presenilin 1 [K04505; EC 3.4.23.-]
* 143190285: uncharacterized protein LOC143190285 [K04506; EC 2.3.2.27]
* 143190778: uncharacterized protein LOC143190778 [K04506; EC 2.3.2.27]
* sina (143197018): E3 ubiquitin-protein ligase sina [K04506; EC 2.3.2.27]
* 143202016: uncharacterized protein LOC143202016 [K04506; EC 2.3.2.27]
* 143196651: calcyclin binding protein [K04507]
* ebi (143203111): (RefSeq) transducin beta like ebi [K04508]
* Vang (143193150): vang-like [K04510]
* esn (143196522): prickle [K04511]
* DAAM (143204545): dishevelled associated activator of morphogenesis [K04512]
* Rho1 (143195982): (RefSeq) ras-like GTP-binding protein Rho1 [K04513]
* 143197034: ras-related protein ced-10-like [K04513]
* CaMKII (143198786): calcium/calmodulin-dependent protein kinase (CaM kinase) II [K04515; EC 2.7.11.17]
* stan (143199511): cadherin EGF LAG seven-pass G-type receptor 1 [K04600]
* 143194049: receptor tyrosine kinase-like orphan receptor 1 [K05122; EC 2.7.10.1]
* norpA (143193393): (RefSeq) no receptor potential A isoform X1 [K05858; EC 3.1.4.11]
* Plc21C (143204572): (RefSeq) phospholipase C at 21C isoform X1 [K05858; EC 3.1.4.11]
* 143194395: serine/threonine-protein phosphatase 2B regulatory subunit [K06268]
* rk (143194381): leucine-rich repeat-containing G protein-coupled receptor 6 [K08399]
* 143200131: casein kinase 1, alpha [K08957; EC 2.7.11.1]
* dco (143206794): (RefSeq) discs overgrown casein kinase 1 isoform X1 [K08960; EC 2.7.11.1]
* 143205206: G1/S-specific cyclin-D2 [K10151]
* 143200264: BMP and activin membrane-bound inhibitor [K10162]
* Sirt1 (143198781): (RefSeq) sirtuin 1 isoform X1 [K11411; EC 2.3.1.286]
* Notum (143200884): O-palmitoleoyl-L-serine hydrolase [K19882; EC 3.1.1.98]
* dgo (143202284): (RefSeq) ankyrin repeat domain containing protein 6 diego isoform X1 [K21435]
* Ccn (143204060): (RefSeq) cellular communication network factor protein Ccn [K22471]
* Cby (143202260): (RefSeq) beta catenin antagonist chibby [K23402]
* p120ctn (143197260): catenin delta-2 [K23491]
* Smox (143201463): mothers against decapentaplegic homolog 3 [K23605]
* 143203369: protein APCDD1 [K25812]
* 143195016: leucine zipper putative tumor suppressor 2 [K26471]
* 143191273: colorectal mutant cancer protein [K26734]

This pathway is Wnt signaling pathway - Rhynchophorus ferrugineus (red palm weevil).
KEGG pathway rfg04310
Class: Environmental Information Processing > Signal transduction
